A KEGG organism pathway
Organism: Bacterioplanes sanyensis (Prokaryotes > Bacteria > other Gammaproteobacteria > Bacterioplanes)
Projected from a reference pathway through KEGG orthologs, so not all of it need apply to this organism.

Reaction sequence 1 (genes listed for only part of it)
Step 1: CO2 + D-Ribulose 1,5-bisphosphate => 3-Phospho-D-glycerate. Reaction R00024. No gene is listed for this step.
Step 2: 3-Phospho-D-glycerate => 3-Phospho-D-glyceroyl phosphate. ATP + 3-Phospho-D-glycerate <=> ADP + 3-Phospho-D-glyceroyl phosphate (R01512, EC 2.7.2.3). Catalysed by phosphoglycerate kinase: pgk (CHH28_06955).
Step 3: 3-Phospho-D-glyceroyl phosphate => D-Glyceraldehyde 3-phosphate. D-Glyceraldehyde 3-phosphate + Orthophosphate + NAD+ <=> 3-Phospho-D-glyceroyl phosphate + NADH + H+ (R01061, EC 1.2.1.12). Catalysed by glyceraldehyde 3-phosphate dehydrogenase (phosphorylating): gap (CHH28_12005).
Step 4: D-Glyceraldehyde 3-phosphate <=> Glycerone phosphate (R01015, EC 5.3.1.1). Catalysed by triosephosphate isomerase (TIM): CHH28_00475.
Step 5: D-Glyceraldehyde 3-phosphate + Glycerone phosphate => D-Fructose 1,6-bisphosphate. D-Fructose 1,6-bisphosphate <=> Glycerone phosphate + D-Glyceraldehyde 3-phosphate (R01068, EC 4.1.2.13). Catalysed by fructose-bisphosphate aldolase, class II: CHH28_07080.
Step 6: D-Fructose 1,6-bisphosphate => D-Fructose 6-phosphate. D-Fructose 1,6-bisphosphate + H2O <=> D-Fructose 6-phosphate + Orthophosphate (R00762, EC 3.1.3.11). Catalysed by fructose-1,6-bisphosphatase I: CHH28_08050.
Step 7: D-Fructose 6-phosphate + D-Glyceraldehyde 3-phosphate <=> D-Erythrose 4-phosphate + D-Xylulose 5-phosphate (R01067, EC 2.2.1.1). Catalysed by transketolase: tkt (CHH28_01490).
Step 8: D-Erythrose 4-phosphate + Glycerone phosphate => Sedoheptulose 1,7-bisphosphate. Sedoheptulose 1,7-bisphosphate <=> Glycerone phosphate + D-Erythrose 4-phosphate (R01829, EC 4.1.2.13). Catalysed by fructose-bisphosphate aldolase, class II: CHH28_07080.
Step 9: From the product of step 7: D-Erythrose 4-phosphate + D-Fructose 6-phosphate => Sedoheptulose 7-phosphate + D-Glyceraldehyde 3-phosphate. Sedoheptulose 7-phosphate + D-Glyceraldehyde 3-phosphate <=> D-Erythrose 4-phosphate + D-Fructose 6-phosphate (R08575, EC 2.2.1.2). Catalysed by transaldolase: tal (CHH28_14240).
Step 10: From the product of step 8: Sedoheptulose 1,7-bisphosphate => Sedoheptulose 7-phosphate. Reaction R01845. No gene is listed for this step.
Step 11: Sedoheptulose 7-phosphate + D-Glyceraldehyde 3-phosphate <=> D-Ribose 5-phosphate + D-Xylulose 5-phosphate (R01641, EC 2.2.1.1). Catalysed by transketolase: tkt.
Step 12: D-Ribose 5-phosphate <=> D-Ribulose 5-phosphate (R01056, EC 5.3.1.6). Catalysed by ribose 5-phosphate isomerase A: CHH28_05285.
Step 13: From the product of step 11: D-Xylulose 5-phosphate => D-Ribulose 5-phosphate. D-Ribulose 5-phosphate <=> D-Xylulose 5-phosphate (R01529, EC 5.1.3.1). Catalysed by ribulose-phosphate 3-epimerase: CHH28_16075.
Step 14: D-Ribulose 5-phosphate => D-Ribulose 1,5-bisphosphate. Reaction R01523. No gene is listed for this step.

Reaction sequence 2 (genes listed for only part of it)
Step 1: Phosphoenolpyruvate => Oxaloacetate. Orthophosphate + Oxaloacetate <=> H2O + Phosphoenolpyruvate + CO2 (R00345, EC 4.1.1.31). Catalysed by phosphoenolpyruvate carboxylase: CHH28_11200.
Step 2: Oxaloacetate <=> L-Aspartate. Reaction R00355. No gene is listed for this step.
Step 3: L-Aspartate <=> Oxaloacetate. Reaction R00355. No gene is listed for this step.
Step 4: Oxaloacetate => Phosphoenolpyruvate. ATP + Oxaloacetate <=> ADP + Phosphoenolpyruvate + CO2 (R00341, EC 4.1.1.49). Catalysed by phosphoenolpyruvate carboxykinase (ATP): CHH28_03475.

Further reactions
(S)-Malate <=> Pyruvate + CO2. (S)-Malate + NADP+ <=> Pyruvate + CO2 + NADPH + H+ (R00216, EC 1.1.1.40). Catalysed by malate dehydrogenase (oxaloacetate-decarboxylating)(NADP+): CHH28_03415.

This pathway is Carbon fixation in photosynthetic organisms - Bacterioplanes sanyensis.
KEGG pathway bsan00710
Class: Metabolism > Energy metabolism
